MUC1: predicted functional interactions
Reactome functional interaction network. Organism: Homo sapiens.

- MUC1 has a predicted functional interaction (classifier score) with CTNNB1 (0.92).